Isoprenoid biosynthesis in Anthocerotibacter panamensis C109

Genome GCF_018389385.1 (Cyanobacteriota); 11 of 18 orthologous groups present.

- GpsA, Glycerol-3-phosphate dehydrogenase (COG0240; EC 1.1.1.94): IL331_RS14230 (WP_218080042.1, 304 aa)
- GldA, Glycerol dehydrogenase (COG0371; EC 1.1.1.6): IL331_RS05305 (WP_218082082.1, 361 aa)
- PksG, 3-hydroxy-3-methylglutaryl CoA synthase (COG3425; EC 2.3.3.10): IL331_RS04135 (WP_218081867.1, 407 aa)
- LldD, Isopentenyl-diphosphate delta-isomerase (COG1304; EC 5.3.3.2): IL331_RS02080 (WP_218081481.1, 362 aa), IL331_RS19385 (WP_218080998.1, 388 aa)
- Dxr, 1-deoxy-D-xylulose 5-phosphate reductoisomerase (COG0743; EC 1.1.1.267): IL331_RS10420 (WP_218079329.1, 389 aa)
- IspA, Geranylgeranyl pyrophosphate synthase (COG0142; EC 2.5.1.10): IL331_RS07515 (WP_218082492.1, 296 aa), IL331_RS10255 (WP_218079297.1, 347 aa), IL331_RS14670 (WP_218080124.1, 323 aa)
- IspD, 2-C-methyl-D-erythritol 4-phosphate cytidylyltransferase (COG1211; EC 2.7.7.60): IL331_RS09020 (WP_218082775.1, 228 aa)
- IspE, 4-diphosphocytidyl-2-C-methyl-D-erythritol 2-phosphate synthase (COG1947; EC 2.7.1.148): IL331_RS17020 (WP_218080556.1, 289 aa)
- IspF, 2-C-methyl-D-erythritol 2,4-cyclodiphosphate synthase (COG0245; EC 4.6.1.12): IL331_RS10055 (WP_218079262.1, 155 aa)
- IspG, 4-hydroxy-3-methylbut-2-enyl diphosphate synthase IspG/GcpE (COG0821; EC 1.17.7.1;EC 1.17.7.3): IL331_RS16965 (WP_218080546.1, 399 aa)
- IspH, 4-Hydroxy-3-methylbut-2-enyl diphosphate reductase IspH (COG0761; EC 1.17.7.4): IL331_RS07955 (WP_218082574.1, 394 aa)
Not found in this genome: GlpA (COG0578), DAK1 (COG2376), HMG1 (COG1257), ERG12 (COG1577), ERG8 (COG3890), MVD1 (COG3407), Idi (COG1443)
